(S)-3-hydroxy-3-methylglutaryl-CoA degradation in Pseudomonas taiwanensis

Class: Metabolic intermediate metabolism. Proteins placed by automatic annotation (unreviewed entries).

Sub-pathway: acetoacetate from (S)-3-hydroxy-3-methylglutaryl-CoA
Step 1 of 1: hydroxymethylglutaryl-CoA lyase (EC 4.1.3.4). Genes: ICN73_18265 (A0A7L9GBJ4)
  (3S)-3-hydroxy-3-methylglutaryl-CoA = acetoacetate + acetyl-CoA [RHEA:24404]
